Organism: Kangsaoukella pontilimi. Proteins placed by automatic annotation (unreviewed entries).

Member: glycine hydroxymethyltransferase (EC 2.1.2.1); D-alanine 2-hydroxymethyltransferase (EC 2.1.2.7). Genes: glyA (GQ651_12600, A0A7C9IH08)
  (6R)-5,10-methylene-5,6,7,8-tetrahydrofolate + glycine + H2O = (6S)-5,6,7,8-tetrahydrofolate + L-serine [RHEA:15481]
  (6R)-5,10-methylene-5,6,7,8-tetrahydrofolate + D-alanine + H2O = 2-methylserine + (6S)-5,6,7,8-tetrahydrofolate [RHEA:10064]
Member: methylenetetrahydrofolate reductase (NADH) (EC 1.5.1.54); methylenetetrahydrofolate reductase [NAD(P)H] (EC 1.5.1.20). Genes: metF (GQ651_08600, A0A7C9IFY4)
  (6S)-5-methyl-5,6,7,8-tetrahydrofolate + NAD(+) = (6R)-5,10-methylene-5,6,7,8-tetrahydrofolate + NADH + H(+) [RHEA:19821]
Member: formate--tetrahydrofolate ligase (EC 6.3.4.3). Genes: fhs (GQ651_12770, A0A7C9IJ88)
  (6S)-5,6,7,8-tetrahydrofolate + formate + ATP = (6R)-10-formyltetrahydrofolate + ADP + phosphate [RHEA:20221]
Member: methenyltetrahydrofolate cyclohydrolase (EC 3.5.4.9); methylenetetrahydrofolate dehydrogenase (NADP(+)) (EC 1.5.1.5). Genes: folD (GQ651_12775, A0A7C9IRG8)
  (6R)-5,10-methenyltetrahydrofolate + H2O = (6R)-10-formyltetrahydrofolate + H(+) [RHEA:23700]
  (6R)-5,10-methylene-5,6,7,8-tetrahydrofolate + NADP(+) = (6R)-5,10-methenyltetrahydrofolate + NADPH [RHEA:22812]

Pathway: tetrahydrofolate interconversion (one-carbon metabolism) in Kangsaoukella pontilimi.
